Organism: Sedimentisphaera cyanobacteriorum. Proteins placed by automatic annotation (unreviewed entries).

Sub-pathway: AMP from IMP
Step 1 of 2: adenylosuccinate synthase (EC 6.3.4.4). Genes: purA (L21SP3_01609, A0A1Q2HRD7)
  IMP + L-aspartate + GTP = N(6)-(1,2-dicarboxyethyl)-AMP + GDP + phosphate + 2 H(+) [RHEA:15753]
Step 2 of 2: adenylosuccinate lyase (EC 4.3.2.2). Genes: purB (L21SP3_00369, A0A1Q2HM97)
  (2S)-2-[5-amino-1-(5-phospho-beta-D-ribosyl)imidazole-4-carboxamido]succinate = 5-amino-1-(5-phospho-beta-D-ribosyl)imidazole-4-carboxamide + fumarate [RHEA:23920]
  N(6)-(1,2-dicarboxyethyl)-AMP = fumarate + AMP [RHEA:16853]

Pathway: AMP biosynthesis via de novo pathway (purine metabolism) in Sedimentisphaera cyanobacteriorum.
